Organism: Cellulophaga algicola DSM 14237, genome GCF_000186265.1 (Bacteroidota); 2 of 24 orthologous groups of one pathway present.

- CysG, Uroporphyrinogen-III C-methyltransferase (COG0007; EC 2.1.1.107): CELAL_RS06760 (WP_013550160.1, 257 aa), CELAL_RS10790 (WP_013550942.1, 264 aa)
  uroporphyrinogen III + 2 S-adenosyl-L-methionine = precorrin-2 + 2 S-adenosyl-L-homocysteine + H(+)
- PduO, Cob(II)alamin adenosyltransferase (COG2096; EC 2.5.1.17): CELAL_RS13295 (WP_013551420.1, 190 aa)
  (1) 2 cob(II)alamin + reduced [electron-transfer flavoprotein] + 2 ATP = 2 adenosylcob(III)alamin + 2 triphosphate + oxidized [electron-transfer flavoprotein] + 3 H(+). (2) 2 cob(II)yrinate a,c diamide + reduced [electron-transfer flavoprotein] + 2 ATP = 2 adenosylcob(III)yrinate a,c-diamide + 2 triphosphate + oxidized [electron-transfer flavoprotein] + 3 H(+)
Not found in this genome: CobF (COG2243), CobJ (COG1010), CobM (COG2875), CobK (COG2099), CobL (COG2241), CobL (COG2242), CobH (COG2082), CobB (COG1797), CobN (COG1429), CobT2 (COG4547), BtuR (COG2109), CobQ (COG1492), CbiB (COG1270), CobY (COG2266), CobU (COG2087), CobS (COG0368), CbiK (COG4822), SirB (COG2138), CbiG (COG2073), CbiD (COG1903), CobT (COG2038), CbiZ (COG1865)

Pathway or system: Cobalamine/B12 biosynthesis.
